AGORA2 Lachnospiraceae nov ERR1022272: Purine synthesis
Organism: Lachnospiraceae nov ERR1022272
11 reactions and 9 genes.
Reactions are grouped by the subsystem they have in other AGORA2 strains.

1. adenylsuccinate lyase (ADSL1r), EC 4.3.2.2
   N6-(1,2-Dicarboxyethyl)-AMP ⇌ AMP + Fumarate  (cytoplasm)
   Genes: ERR1022272.contigs.RAST.CDS.881

2. adenylosuccinate lyase (ADSL2r), EC 4.3.2.2
   (S)-2-[5-Amino-1-(5-phospho-D-ribosyl)imidazole-4-carboxamido]succinate ⇌ 5-Amino-1-(5-Phospho-D-ribosyl)imidazole-4-carboxamide + Fumarate  (cytoplasm)
   Genes: ERR1022272.contigs.RAST.CDS.881

3. Phosphoribosylaminoimidazolecarboxamide Formyltransferase (AICART), EC 2.1.2.3
   10-Formyltetrahydrofolate + 5-Amino-1-(5-Phospho-D-ribosyl)imidazole-4-carboxamide ⇌ 5-Formamido-1-(5-phospho-D-ribosyl)imidazole-4-carboxamide + 5,6,7,8-Tetrahydrofolate  (cytoplasm)
   Genes: ERR1022272.contigs.RAST.CDS.289 and ERR1022272.contigs.RAST.CDS.289

4. IMP Cyclohydrolase (IMPC), EC 2.1.2.3, 3.5.4.10
   Water + IMP ⇌ 5-Formamido-1-(5-phospho-D-ribosyl)imidazole-4-carboxamide  (cytoplasm)
   Genes: ERR1022272.contigs.RAST.CDS.289 and ERR1022272.contigs.RAST.CDS.289

5. Glutamine Phosphoribosyldiphosphate Amidotransferase (GLUPRT), EC 2.4.2.14
   L-glutamine + Water + 5-Phospho-alpha-D-ribose 1-diphosphate → L-glutamate + Diphosphate + 5-Phospho-beta-D-ribosylamine  (cytoplasm)
   Genes: ERR1022272.contigs.RAST.CDS.882

6. phosphoribosylglycinamide synthetase (PRAGS), EC 6.3.4.13
   ATP + Glycine + 5-Phospho-beta-D-ribosylamine → ADP + N1-(5-Phospho-D-ribosyl)glycinamide + proton + hydrogenphosphate  (cytoplasm)
   Genes: ERR1022272.contigs.RAST.CDS.3350

7. phosphoribosylglycinamide formyltransferase, irreversible (GARFTi), EC 2.1.2.2
   10-Formyltetrahydrofolate + N1-(5-Phospho-D-ribosyl)glycinamide → N2-Formyl-N1-(5-phospho-D-ribosyl)glycinamide + proton + 5,6,7,8-Tetrahydrofolate  (cytoplasm)
   Genes: ERR1022272.contigs.RAST.CDS.3351

8. Phosphoribosylformylglycinamidine Synthase (PRFGS), EC 6.3.5.3
   ATP + N2-Formyl-N1-(5-phospho-D-ribosyl)glycinamide + L-glutamine + Water → ADP + 2-(Formamido)-N1-(5-phospho-D-ribosyl)acetamidine + L-glutamate + proton + hydrogenphosphate  (cytoplasm)
   Genes: ERR1022272.contigs.RAST.CDS.2849 and unknown gene and ERR1022272.contigs.RAST.CDS.2849

9. phosphoribosylaminoimidazole synthase (PRAIS), EC 6.3.3.1
   ATP + 2-(Formamido)-N1-(5-phospho-D-ribosyl)acetamidine → ADP + 5-amino-1-(5-phospho-D-ribosyl)imidazole + 2 proton + hydrogenphosphate  (cytoplasm)
   Genes: ERR1022272.contigs.RAST.CDS.3352

10. Phosphoribosylaminoimidazole carboxylase (AIRC4), EC 4.1.1.21
   5-amino-1-(5-phospho-D-ribosyl)imidazole + ATP + Bicarbonate → 5-amino-1-(5-phospho-D-ribosyl)imidazole-4-carboxylate + ADP + proton + hydrogenphosphate  (cytoplasm)
   Genes: unknown gene and ERR1022272.contigs.RAST.CDS.3353

11. phosphoribosylaminoimidazolesuccinocarboxamide synthase (PRASCSi), EC 6.3.2.6
   5-amino-1-(5-phospho-D-ribosyl)imidazole-4-carboxylate + L-aspartate + ATP → (S)-2-[5-Amino-1-(5-phospho-D-ribosyl)imidazole-4-carboxamido]succinate + ADP + proton + hydrogenphosphate  (cytoplasm)
   Genes: ERR1022272.contigs.RAST.CDS.916